A KEGG organism pathway
Organism: Pontivivens ytuae (Prokaryotes > Bacteria > Alphaproteobacteria > Pontivivens)
Derived from the reference map by orthology, which does not show that the pathway is active here.

Genes
- I0K15_13820: glucose 1-dehydrogenase [K00076; EC 1.1.1.159]

The pathway described above: Secondary bile acid biosynthesis - Pontivivens ytuae
KEGG pathway poz00121
Class: Metabolism > Lipid metabolism
